A KEGG organism pathway
Organism: Caballeronia sp. SBC2 (Prokaryotes > Bacteria > Betaproteobacteria > Caballeronia)
The steps and any description are KEGG's general ones. This genome's genes are matched to them by orthology.

Reaction sequence 1:
1) Oxaloacetate + Propanoyl-CoA <=> 2-Methylcitrate. 2-Methylcitrate + CoA <=> Propanoyl-CoA + Oxaloacetate + H2O (R00931, EC 2.3.3.5). Catalysed by 2-methylcitrate synthase: prpC_1 (SBC2_37200), prpC_3 (SBC2_55660).
2) 2-Methylcitrate => 2-Methyl-trans-aconitate. 2-Methylcitrate <=> 2-Methyl-trans-aconitate + H2O (R11263, EC 4.2.1.117). Catalysed by 2-methylcitrate dehydratase (2-methyl-trans-aconitate forming): acnD (SBC2_37210).
3) 2-Methyl-trans-aconitate <=> (Z)-But-2-ene-1,2,3-tricarboxylate (R11264, EC 5.3.3.-). Catalysed by 2-methylaconitate isomerase: prpF (SBC2_37220).
- Alternative to steps 2-3: 2-Methylcitrate => (Z)-But-2-ene-1,2,3-tricarboxylate. 2-Methylcitrate <=> (Z)-But-2-ene-1,2,3-tricarboxylate + H2O (R04424, EC 4.2.1.79). Catalysed by 2-methylcitrate dehydratase: prpD (SBC2_55640), prpD2 (SBC2_62760).
4) (Z)-But-2-ene-1,2,3-tricarboxylate <=> (2S,3R)-3-Hydroxybutane-1,2,3-tricarboxylate. (2S,3R)-3-Hydroxybutane-1,2,3-tricarboxylate <=> (Z)-But-2-ene-1,2,3-tricarboxylate + H2O (R04425, EC 4.2.1.99). Catalysed by aconitate hydratase A / 2-methylisocitrate dehydratase: acnA_1 (SBC2_36960), acnA_2 (SBC2_55630), citB (SBC2_69270).
5) (2S,3R)-3-Hydroxybutane-1,2,3-tricarboxylate <=> Succinate. (2S,3R)-3-Hydroxybutane-1,2,3-tricarboxylate <=> Pyruvate + Succinate (R00409, EC 4.1.3.30). Catalysed by methylisocitrate lyase: prpB_2 (SBC2_37190).
6) Succinate => Fumarate. Quinone + Succinate <=> Hydroquinone + Fumarate (R02164, EC 1.3.5.1). Catalysed by succinate dehydrogenase flavoprotein subunit: sdhA_2 (SBC2_55720), sdhA_3 (SBC2_62810), sdhA_4 (SBC2_75240), SBC2_75270; succinate dehydrogenase iron-sulfur subunit: sdhB_1 (SBC2_55730), sdhB_2 (SBC2_72520), sdhB_3 (SBC2_75250); succinate dehydrogenase cytochrome b subunit: sdhC_1 (SBC2_55700), sdhC_2 (SBC2_75220); succinate dehydrogenase membrane anchor subunit: sdhD_1 (SBC2_55710), sdhD_2 (SBC2_62800), sdhD_3 (SBC2_75230); succinate dehydrogenase flavoprotein subunit: frdA (SBC2_17480); succinate dehydrogenase iron-sulfur subunit: frdB (SBC2_17430); succinate dehydrogenase subunit C: SBC2_17440; succinate dehydrogenase subunit D: SBC2_17450.
7) Fumarate => (S)-Malate. (S)-Malate <=> Fumarate + H2O (R01082, EC 4.2.1.2). Catalysed by fumarate hydratase, class I: fumB (SBC2_23640); fumarate hydratase subunit alpha: ttdA (SBC2_17460); fumarate hydratase, class II: fumC (SBC2_26380).
8) (S)-Malate => Oxaloacetate. (S)-Malate + NAD+ <=> Oxaloacetate + NADH + H+ (R00342, EC 1.1.1.37). Catalysed by malate dehydrogenase: mdh (SBC2_55680).

Further reactions:
- Propenoyl-CoA <=> 3-Hydroxypropionyl-CoA. 3-Hydroxypropionyl-CoA <=> Propenoyl-CoA + H2O (R03045, EC 4.2.1.17). Catalysed by enoyl-CoA hydratase: echA8_1 (SBC2_31310).
- 3-Oxopropanoate => Acetyl-CoA. 3-Oxopropanoate + CoA + NAD+ <=> Acetyl-CoA + CO2 + NADH + H+ (R00705, EC 1.2.1.18, 1.2.1.27). Catalysed by malonate-semialdehyde dehydrogenase (acetylating) / methylmalonate-semialdehyde dehydrogenase: bauC (SBC2_40530), mmsA (SBC2_65250).
- 3-Oxopropanoate => Acetyl-CoA. 3-Oxopropanoate + CoA + NADP+ <=> Acetyl-CoA + CO2 + NADPH + H+ (R00706, EC 1.2.1.18). Catalysed by malonate-semialdehyde dehydrogenase (acetylating) / methylmalonate-semialdehyde dehydrogenase: bauC, mmsA.
- Propanoyl-CoA <=> Propionyladenylate. Propionyladenylate + CoA <=> AMP + Propanoyl-CoA (R00926, EC 6.2.1.1, 6.2.1.17). Catalysed by acetyl-CoA synthetase: acs_2 (SBC2_23610), acsA_2 (SBC2_35460), acs_3 (SBC2_36660), acsA_3 (SBC2_70350), acsA_4 (SBC2_72050); propionyl-CoA synthetase: acsA_1 (SBC2_24860).
- Propionyladenylate <=> Propanoate. ATP + Propanoate <=> Diphosphate + Propionyladenylate (R01354, EC 6.2.1.1, 6.2.1.17). Catalysed by acetyl-CoA synthetase: acs_2, acsA_2, acs_3, acsA_3, acsA_4; propionyl-CoA synthetase: acsA_1.
- Propanoate <=> Propanoyl-CoA. ATP + Propanoate + CoA <=> ADP + Orthophosphate + Propanoyl-CoA (R00920, EC 6.2.1.13). Catalysed by acetate---CoA ligase (ADP-forming): FCS1_1 (SBC2_50400), FCS1_2 (SBC2_85500).
- Propanoyl phosphate <=> Propanoyl-CoA. Propanoyl-CoA + Orthophosphate <=> Propanoyl phosphate + CoA (R00921, EC 2.3.1.8). Catalysed by phosphate acetyltransferase: eutD (SBC2_17360); phosphate acetyltransferase: pta (SBC2_35130).
- Thiamin diphosphate + 2-Oxobutanoate => 2-(alpha-Hydroxypropyl)thiamine diphosphate. 2-Oxobutanoate + Thiamin diphosphate <=> 2-(alpha-Hydroxypropyl)thiamine diphosphate + CO2 (R10996, EC 1.2.4.4). Catalysed by 2-oxoisovalerate dehydrogenase E1 component subunit alpha: bkdA (SBC2_73040); 2-oxoisovalerate dehydrogenase E1 component subunit beta: pdhB (SBC2_73050).
- 2-(alpha-Hydroxypropyl)thiamine diphosphate + Enzyme N6-(lipoyl)lysine <=> Enzyme N6-(S-propyldihydrolipoyl)lysine + Thiamin diphosphate (R10997, EC 1.2.4.4). Catalysed by 2-oxoisovalerate dehydrogenase E1 component subunit alpha: bkdA; 2-oxoisovalerate dehydrogenase E1 component subunit beta: pdhB.
- Enzyme N6-(S-propyldihydrolipoyl)lysine => Enzyme N6-(dihydrolipoyl)lysine + Propanoyl-CoA. Propanoyl-CoA + Enzyme N6-(dihydrolipoyl)lysine <=> CoA + Enzyme N6-(S-propyldihydrolipoyl)lysine (R10998, EC 2.3.1.168). Catalysed by 2-oxoisovalerate dehydrogenase E2 component (dihydrolipoyl transacylase): pdhC (SBC2_73060).
- Enzyme N6-(dihydrolipoyl)lysine => Enzyme N6-(lipoyl)lysine. Enzyme N6-(dihydrolipoyl)lysine + NAD+ <=> Enzyme N6-(lipoyl)lysine + NADH + H+ (R07618, EC 1.8.1.4). Catalysed by dihydrolipoyl dehydrogenase: lpd (SBC2_65220), sthA (SBC2_13150), lpdG (SBC2_22200).
- Propanoate <=> Propanoyl-CoA. Acetyl-CoA + Propanoate <=> Acetate + Propanoyl-CoA (R00928, EC 2.8.3.1). Catalysed by propionate CoA-transferase: SBC2_50770, SBC2_61820, carA_2 (SBC2_74220).
- Propanoate <=> Propanoyl phosphate. ATP + Propanoate <=> ADP + Propanoyl phosphate (R01353, EC 2.7.2.1, 2.7.2.15). Catalysed by acetate kinase: ackA_1 (SBC2_66330), ackA_2 (SBC2_80660); propionate kinase: tdcD (SBC2_35140).
- Propenoyl-CoA => Propanoyl-CoA. Propanoyl-CoA + NADP+ <=> Propenoyl-CoA + NADPH + H+ (R00919, EC 1.3.1.-). Catalysed by acrylyl-CoA reductase (NADPH): acuI_1 (SBC2_85490), acuI_2 (SBC2_85540).
- 3-Oxopropanoate <=> beta-Alanine. L-Alanine + 3-Oxopropanoate <=> Pyruvate + beta-Alanine (R00907, EC 2.6.1.18). Catalysed by beta-alanine--pyruvate transaminase: bauA (SBC2_68530).
- beta-Alanine <=> 3-Oxopropanoate. beta-Alanine + 2-Oxoglutarate <=> 3-Oxopropanoate + L-Glutamate (R00908, EC 2.6.1.19). Catalysed by 4-aminobutyrate aminotransferase: puuE (SBC2_37580).
- Acetyl-CoA => Malonyl-CoA. ATP + Acetyl-CoA + HCO3- <=> ADP + Orthophosphate + Malonyl-CoA (R00742, EC 6.4.1.2). Catalysed by acetyl-CoA carboxylase, biotin carboxylase subunit: accC (SBC2_30480); acetyl-CoA carboxylase carboxyl transferase subunit alpha: accA (SBC2_13820); acetyl-CoA carboxylase carboxyl transferase subunit beta: accD (SBC2_56350); acetyl-CoA carboxylase biotin carboxyl carrier protein: accB (SBC2_30470).
- (S)-Methylmalonate semialdehyde => Propanoyl-CoA. (S)-Methylmalonate semialdehyde + CoA + NAD+ <=> Propanoyl-CoA + CO2 + NADH + H+ (R00935, EC 1.2.1.27). Catalysed by malonate-semialdehyde dehydrogenase (acetylating) / methylmalonate-semialdehyde dehydrogenase: bauC, mmsA.
- Succinate <=> Succinyl-CoA. ATP + Succinate + CoA <=> ADP + Orthophosphate + Succinyl-CoA (R00405, EC 6.2.1.5). Catalysed by succinyl-CoA synthetase alpha subunit: sucD_1 (SBC2_06330); succinyl-CoA synthetase beta subunit: sucC (SBC2_06320).
- Glycerone phosphate => Methylglyoxal. Glycerone phosphate <=> Methylglyoxal + Orthophosphate (R01016, EC 4.2.3.3). Catalysed by methylglyoxal synthase: mgsA (SBC2_12490).
- Methylglyoxal => Hydroxyacetone. Methylglyoxal + NADPH + H+ <=> Hydroxyacetone + NADP+ (R02528, EC 1.1.1.-). Catalysed by NADP-dependent alcohol dehydrogenase: yqhD (SBC2_62120).
- (S)-Lactate <=> Lactoyl-CoA. Lactoyl-CoA + Propanoate <=> (S)-Lactate + Propanoyl-CoA (R01449, EC 2.8.3.1). Catalysed by propionate CoA-transferase: SBC2_50770, SBC2_61820, carA_2.

Compounds on the reference map, across all species:
Acetyl-CoA; Succinate; Thiamin diphosphate; Malonyl-CoA; Succinyl-CoA; beta-Alanine; Propanoyl-CoA; 2-Oxobutanoate; Glycerone phosphate; Propanoate; (S)-Lactate; 3-Oxopropanoate; (S)-Lactaldehyde; Propanal; Acrylic acid; Methylglyoxal; Propane-1,2-diol; (S)-Methylmalonyl-CoA; Propynoate; Lactoyl-CoA; Propenoyl-CoA; 3-Hydroxypropanoate; (R)-Methylmalonyl-CoA; Methylmalonate; 2-Methylcitrate; beta-Alanyl-CoA; Propanoyl phosphate; (Z)-But-2-ene-1,2,3-tricarboxylate; (2S,3R)-3-Hydroxybutane-1,2,3-tricarboxylate; Hydroxyacetone; 3-Hydroxypropionyl-CoA; Propane-1-ol; Propionyladenylate; 2-Hydroxybutanoic acid; 3-Oxopropionyl-CoA; (S)-Methylmalonate semialdehyde; Enzyme N6-(lipoyl)lysine; Enzyme N6-(dihydrolipoyl)lysine; 2-(alpha-Hydroxypropyl)thiamine diphosphate; Enzyme N6-(S-propyldihydrolipoyl)lysine; 2-Methyl-trans-aconitate

This pathway is Propanoate metabolism - Caballeronia sp. SBC2.
KEGG pathway caba00640
Class: Metabolism > Carbohydrate metabolism

Modules complete in this genome:
- Methylcitrate cycle (M00982)

Related pathways:
- Glycolysis / Gluconeogenesis; Citrate cycle (TCA cycle); Glycine, serine and threonine metabolism; Cysteine and methionine metabolism; Valine, leucine and isoleucine degradation; beta-Alanine metabolism; Pyruvate metabolism; C5-Branched dibasic acid metabolism; Pantothenate and CoA biosynthesis
